Clusters of the STRING functional association network
Organism: Cajanus cajan

MULE transposase domain: KK1_044407, KK1_036747, KK1_032635, KK1_024992, KK1_020748
DDE transposase sub-family, and MULE transposase domain: KK1_046148, KK1_043980, KK1_039296, KK1_036049, KK1_036126
Mixed, incl. MuDR family transposase, and Zinc finger, PMZ-type: KK1_046113, KK1_041520, KK1_026591, KK1_026543, KK1_002445, KK1_016189, KK1_011566, KK1_012473, KK1_011025, KK1_005795, KK1_007384, KK1_050533
MuDR family transposase, and Zinc finger, PMZ-type: KK1_046113, KK1_026591, KK1_002445, KK1_016189, KK1_011566, KK1_005795, KK1_007384
Mixed, incl. Protein arginine methyltransferase NDUFAF7, and Complex I intermediate-associated protein 30 (CIA30): KK1_039014, KK1_038795, KK1_000570, KK1_015695, KK1_009475, KK1_019763
Domain of unknown function DUF659, and hAT family C-terminal dimerisation region: KK1_048583, KK1_047812, KK1_047062, KK1_045928, KK1_045682, KK1_045190, KK1_044131, KK1_043969, KK1_043162, KK1_042611, KK1_042246, KK1_041956, KK1_040284, KK1_040108, KK1_038293, KK1_038197, KK1_038377, KK1_037941, KK1_036937, KK1_034770, KK1_034465, KK1_034351, KK1_032944, KK1_032479, KK1_032478, KK1_032343, KK1_031801, KK1_030970, KK1_030047, KK1_029253, KK1_029240, KK1_026110, KK1_025332, KK1_024281, KK1_024282, KK1_002379, KK1_003009, KK1_003879, KK1_014703, KK1_014730, KK1_023014, KK1_018092, KK1_012169, KK1_022740, KK1_008730, KK1_009303, KK1_009313, KK1_007283, KK1_020514, KK1_048124
Domain of unknown function DUF659, and BED zinc finger: KK1_048583, KK1_047812, KK1_047062, KK1_045928, KK1_045682, KK1_045190, KK1_044131, KK1_043969, KK1_043162, KK1_042246, KK1_041956, KK1_040108, KK1_038197, KK1_038377, KK1_037941, KK1_036937, KK1_034770, KK1_034465, KK1_034351, KK1_032944, KK1_032479, KK1_032478, KK1_032343, KK1_031801, KK1_030047, KK1_029240, KK1_026110, KK1_025332, KK1_024281, KK1_002379, KK1_003009, KK1_014703, KK1_014730, KK1_023014, KK1_018092, KK1_012169, KK1_022740, KK1_008730, KK1_009303, KK1_009313, KK1_007283, KK1_020514, KK1_048124
Domain of unknown function DUF659, and BED zinc finger: KK1_048583, KK1_047812, KK1_047062, KK1_045928, KK1_045682, KK1_045190, KK1_044131, KK1_043969, KK1_043162, KK1_042246, KK1_041956, KK1_040108, KK1_038197, KK1_037941, KK1_036937, KK1_034770, KK1_034351, KK1_032944, KK1_032479, KK1_032478, KK1_032343, KK1_031801, KK1_029240, KK1_026110, KK1_025332, KK1_024281, KK1_003009, KK1_014730, KK1_023014, KK1_018092, KK1_012169, KK1_022740, KK1_008730, KK1_009303, KK1_007283, KK1_020514, KK1_048124
Domain of unknown function DUF659, and BED zinc finger: KK1_047812, KK1_047062, KK1_045928, KK1_045682, KK1_045190, KK1_044131, KK1_043969, KK1_043162, KK1_042246, KK1_041956, KK1_040108, KK1_038197, KK1_037941, KK1_036937, KK1_034770, KK1_034351, KK1_032944, KK1_032478, KK1_031801, KK1_029240, KK1_026110, KK1_025332, KK1_024281, KK1_003009, KK1_014730, KK1_018092, KK1_022740, KK1_008730, KK1_009303, KK1_007283, KK1_020514, KK1_048124
Domain of unknown function DUF659, and BED zinc finger: KK1_047812, KK1_047062, KK1_045928, KK1_045682, KK1_045190, KK1_044131, KK1_043969, KK1_042246, KK1_041956, KK1_040108, KK1_038197, KK1_034770, KK1_032478, KK1_031801, KK1_026110, KK1_025332, KK1_024281, KK1_003009, KK1_018092, KK1_022740, KK1_008730, KK1_009303, KK1_048124
Domain of unknown function DUF659, and BED zinc finger: KK1_045928, KK1_045682, KK1_045190, KK1_044131, KK1_042246, KK1_041956, KK1_040108, KK1_038197, KK1_032478, KK1_031801, KK1_025332, KK1_003009, KK1_018092, KK1_009303, KK1_048124
Mixed, incl. Minus-end-directed microtubule motor activity, and BED zinc finger: KK1_041956, KK1_040108, KK1_038197, KK1_032478, KK1_031801, KK1_025332
Mixed, incl. Minus-end-directed microtubule motor activity, and BED zinc finger: KK1_045928, KK1_045190, KK1_042246, KK1_003009, KK1_018092, KK1_009303
Domain of unknown function DUF659: KK1_047812, KK1_034770, KK1_026110, KK1_022740, KK1_008730
Domain of unknown function DUF659, and hAT family C-terminal dimerisation region: KK1_043162, KK1_037941, KK1_032944, KK1_029240, KK1_007283
Domain of unknown function DUF659, and trans-Golgi Network Vesicle Budding: KK1_048583, KK1_032479, KK1_032343, KK1_023014, KK1_012169
Domain of unknown function DUF659: KK1_038377, KK1_034465, KK1_030047, KK1_002379, KK1_014703, KK1_009313
Domain of unknown function DUF659, and hAT family C-terminal dimerisation region: KK1_042611, KK1_038293, KK1_030970, KK1_029253, KK1_003879
Domain of unknown function DUF659, and hAT family C-terminal dimerisation region: KK1_046477, KK1_042286, KK1_040114, KK1_030164, KK1_030033, KK1_029433, KK1_029236, KK1_000140, KK1_000722, KK1_017503, KK1_049515
Domain of unknown function DUF659, and hAT family C-terminal dimerisation region: KK1_046477, KK1_040114, KK1_030164, KK1_030033, KK1_017503
BED zinc finger, and Domain of unknown function DUF659: KK1_042286, KK1_029433, KK1_029236, KK1_000140, KK1_049515
Transposase, MuDR, plant, and Domain of unknown function DUF659: KK1_049353, KK1_045180, KK1_037883, KK1_035583, KK1_032391
Protein of unknown function (DUF 659): KK1_041992, KK1_037787, KK1_034994, KK1_001262, KK1_001484, KK1_004270, KK1_018705, KK1_048521
BED zinc finger, and Domain of unknown function DUF659: KK1_049415, KK1_040364, KK1_038080, KK1_035735, KK1_017946, KK1_006503
Mixed, incl. Minus-end-directed microtubule motor activity, and Domain of unknown function DUF659: KK1_043462, KK1_036401, KK1_036105, KK1_027631, KK1_001972, KK1_011538, KK1_009702
Domain of unknown function DUF659, and hAT family C-terminal dimerisation region: KK1_046227, KK1_043451, KK1_041536, KK1_041470, KK1_038088, KK1_030972, KK1_028903, KK1_025643, KK1_025222, KK1_010397, KK1_020275, KK1_049927
Domain of unknown function DUF659, and hAT family C-terminal dimerisation region: KK1_043451, KK1_038088, KK1_030972, KK1_025643, KK1_025222, KK1_049927
Domain of unknown function DUF659, and hAT family C-terminal dimerisation region: KK1_046227, KK1_041536, KK1_041470, KK1_028903, KK1_010397, KK1_020275
Protein of unknown function (DUF 659), and Endonuclease/exonuclease/phosphatase superfamily: KK1_046594, KK1_044626, KK1_043265, KK1_042915, KK1_039915, KK1_036615, KK1_036405, KK1_036302, KK1_035966, KK1_035222, KK1_033511, KK1_030375, KK1_029681, KK1_025491, KK1_002059, KK1_006465, KK1_020298
Mixed, incl. BED zinc finger, and Domain of unknown function DUF659: KK1_046594, KK1_042915, KK1_036615, KK1_033511, KK1_030375, KK1_025491, KK1_006465
Protein of unknown function (DUF 659): KK1_044626, KK1_039915, KK1_036302, KK1_035966, KK1_002059, KK1_020298
Transposase, MuDR, plant, and Domain of unknown function DUF659: KK1_047552, KK1_044202, KK1_041259, KK1_039198, KK1_036118, KK1_030865, KK1_030567, KK1_026827, KK1_024531, KK1_000078, KK1_000200, KK1_003483, KK1_015771, KK1_018277, KK1_011434, KK1_021866, KK1_010408, KK1_021449
Transposase, MuDR, plant, and Domain of unknown function DUF659: KK1_047552, KK1_044202, KK1_041259, KK1_026827, KK1_024531, KK1_000078, KK1_000200, KK1_003483, KK1_018277, KK1_011434, KK1_021866, KK1_010408, KK1_021449
Transposase, MuDR, plant, and MULE transposase domain: KK1_041259, KK1_026827, KK1_018277, KK1_021866, KK1_010408
Transposase, MuDR, plant, and Domain of unknown function DUF659: KK1_047552, KK1_044202, KK1_000078, KK1_000200, KK1_003483, KK1_021449
BED zinc finger, and Domain of unknown function DUF659: KK1_039198, KK1_036118, KK1_030865, KK1_030567, KK1_015771
Mixed, incl. BED zinc finger, and Probable transposase, Ptta/En/Spm, plant: KK1_047162, KK1_039927, KK1_039223, KK1_039112, KK1_036407, KK1_034110, KK1_029113, KK1_026586, KK1_026518, KK1_019694, KK1_021706, KK1_048856
Mixed, incl. Endonuclease/exonuclease/phosphatase superfamily: KK1_047162, KK1_039112, KK1_036407, KK1_026586, KK1_026518, KK1_019694
Transposase-like protein DAYSLEEPER, and BED zinc finger: KK1_047077, KK1_046769, KK1_046641, KK1_046377, KK1_046101, KK1_044986, KK1_043257, KK1_042245, KK1_041916, KK1_041870, KK1_041055, KK1_040760, KK1_040062, KK1_040174, KK1_038954, KK1_038917, KK1_036777, KK1_036010, KK1_035958, KK1_034310, KK1_033396, KK1_033164, KK1_032995, KK1_032968, KK1_032644, KK1_032561, KK1_032480, KK1_031141, KK1_029639, KK1_029629, KK1_029627, KK1_029567, KK1_029171, KK1_027340, KK1_000638, KK1_001850, KK1_002882, KK1_003035, KK1_003144, KK1_004292, KK1_015772, KK1_015815, KK1_016621, KK1_016896, KK1_018148, KK1_018671, KK1_019093, KK1_011352, KK1_011489, KK1_013116, KK1_022508, KK1_022656, KK1_009133, KK1_009493, KK1_004741, KK1_004801, KK1_005310, KK1_006459, KK1_006950
Transposase-like protein DAYSLEEPER, and BED zinc finger: KK1_047077, KK1_046769, KK1_046641, KK1_046377, KK1_046101, KK1_044986, KK1_043257, KK1_041916, KK1_041870, KK1_041055, KK1_040760, KK1_040062, KK1_040174, KK1_038954, KK1_038917, KK1_036777, KK1_036010, KK1_035958, KK1_034310, KK1_033164, KK1_032995, KK1_032968, KK1_032644, KK1_032561, KK1_032480, KK1_031141, KK1_029639, KK1_029629, KK1_029627, KK1_029171, KK1_027340, KK1_002882, KK1_003144, KK1_015772, KK1_015815, KK1_016621, KK1_016896, KK1_018148, KK1_018671, KK1_019093, KK1_011352, KK1_013116, KK1_022508, KK1_022656, KK1_009133, KK1_009493, KK1_004741, KK1_004801, KK1_005310, KK1_006459, KK1_006950
